EMBL GEMs Glaciecola punicea ACAM 611: Galactose metabolism
Organism: Glaciecola punicea ACAM 611
3 reactions.
The model file names no subsystems; reactions are grouped by the subsystem or pathway that their identifiers have in BiGG, VMH, KEGG or MetaCyc, so a group may be only a fragment of its pathway.

- Alpha-D-Galactose 1-phosphate + H+ + UTP <-> Diphosphate + UDPgalactose in the cytosol. Galactose 1 phosphate uridylyltransferase (EC 2.7.7.64), no gene assigned.
- H2O + Tryptophanyl-beta-D-glucuronide -> D-Glucuronate + H+ + L-Tryptophan in the cytosol. Beta-glucuronidase (tryptophanyl), no gene assigned.
- L-Tryptophan + UDP-D-glucuronate <-> UDP + Tryptophanyl-beta-D-glucuronide in the cytosol. Glucuronosyltransferase (tryptophanyl), no gene assigned.